Ubiquinone and other terpenoid-quinone biosynthesis - Stenotrophomonas rhizophila
KEGG pathway srh00130
Organism: Stenotrophomonas rhizophila (Prokaryotes > Bacteria > other Gammaproteobacteria > Stenotrophomonas)
Projected from a reference pathway through KEGG orthologs, so not all of it need apply to this organism.
Class: Metabolism > Metabolism of cofactors and vitamins

Ubiquinone biosynthesis, prokaryotes, chorismate (+ polyprenyl-PP) => ubiquinol (module M00117, partly present):
1) Chorismate <=> 4-Hydroxybenzoate. 4-Hydroxybenzoate + Pyruvate <=> Chorismate (R01302, EC 4.1.3.40). Catalysed by chorismate lyase / 3-hydroxybenzoate synthase: BAY15_3657.
2) 4-Hydroxybenzoate + all-trans-Polyprenyl diphosphate => 4-Hydroxy-3-polyprenylbenzoate. all-trans-Polyprenyl diphosphate + 4-Hydroxybenzoate <=> 4-Hydroxy-3-polyprenylbenzoate + Diphosphate (R05000, EC 2.5.1.39). Catalysed by 4-hydroxybenzoate polyprenyltransferase: BAY15_3532.
3) 4-Hydroxy-3-polyprenylbenzoate => 2-Polyprenylphenol. Reaction R04985. No gene is listed for this step.
4) 2-Polyprenylphenol => 2-Polyprenyl-6-hydroxyphenol. Reaction R08768. No gene is listed for this step.
5) 2-Polyprenyl-6-hydroxyphenol => 2-Polyprenyl-6-methoxyphenol. 2-Polyprenyl-6-hydroxyphenol + S-Adenosyl-L-methionine <=> 2-Polyprenyl-6-methoxyphenol + S-Adenosyl-L-homocysteine (R08769, EC 2.1.1.222). Catalysed by 2-polyprenyl-6-hydroxyphenyl methylase / 3-demethylubiquinone-9 3-methyltransferase: BAY15_2482.
6) 2-Polyprenyl-6-methoxyphenol => 2-Methoxy-6-all-trans-polyprenyl-1,4-benzoquinol. 2-Polyprenyl-6-methoxyphenol + Oxygen <=> 2-Methoxy-6-all-trans-polyprenyl-1,4-benzoquinol + H2O (R12658, EC 1.14.13.-). Catalysed by 2-octaprenyl-6-methoxyphenol hydroxylase: BAY15_0861.
7) 2-Methoxy-6-all-trans-polyprenyl-1,4-benzoquinol => 5-Methoxy-2-methyl-3-(all-trans-polyprenyl)benzene-1,4-diol. S-Adenosyl-L-methionine + 2-Methoxy-6-all-trans-polyprenyl-1,4-benzoquinol <=> S-Adenosyl-L-homocysteine + 5-Methoxy-2-methyl-3-(all-trans-polyprenyl)benzene-1,4-diol (R09737, EC 2.1.1.201). Catalysed by demethylmenaquinone methyltransferase / 2-methoxy-6-polyprenyl-1,4-benzoquinol methylase: BAY15_3210.
8) 5-Methoxy-2-methyl-3-(all-trans-polyprenyl)benzene-1,4-diol => 3-Demethylubiquinol. 5-Methoxy-2-methyl-3-(all-trans-polyprenyl)benzene-1,4-diol + Reduced acceptor + Oxygen <=> 3-Demethylubiquinol + Acceptor + H2O (R12067, EC 1.14.99.60). Catalysed by 3-demethoxyubiquinol 3-hydroxylase: BAY15_0862; 3-demethoxyubiquinol 3-hydroxylase: BAY15_3457.
9) 3-Demethylubiquinol => Ubiquinol. S-Adenosyl-L-methionine + 3-Demethylubiquinol <=> S-Adenosyl-L-homocysteine + Ubiquinol (R12657, EC 2.1.1.64). Catalysed by 2-polyprenyl-6-hydroxyphenyl methylase / 3-demethylubiquinone-9 3-methyltransferase: BAY15_2482.

Further reactions:
- Chorismate <=> Isochorismate (R01717, EC 5.4.4.2). Catalysed by isochorismate synthase: BAY15_2135.
- 1,4-Dihydroxy-2-naphthoyl-CoA => 1,4-Dihydroxy-2-naphthoate. 1,4-Dihydroxy-2-naphthoyl-CoA + H2O <=> 1,4-Dihydroxy-2-naphthoate + CoA (R07262, EC 3.1.2.28). Catalysed by 1,4-dihydroxy-2-naphthoyl-CoA hydrolase: BAY15_0235.
- Demethylmenaquinol => Menaquinol. Demethylmenaquinol + S-Adenosyl-L-methionine <=> Menaquinol + S-Adenosyl-L-homocysteine (R09736, EC 2.1.1.163). Catalysed by demethylmenaquinone methyltransferase / 2-methoxy-6-polyprenyl-1,4-benzoquinol methylase: BAY15_3210.
- Phylloquinone => Phylloquinol. Phylloquinone + NADH + H+ <=> Phylloquinol + NAD+ (R03816, EC 1.6.5.2). Catalysed by NAD(P)H dehydrogenase (quinone): BAY15_0896.
- Links 2-Polyprenyl-3-methyl-6-methoxy-1,4-benzoquinone and 2-Polyprenyl-3-methyl-5-hydroxy-6-methoxy-1,4-benzoquinone. 2-Polyprenyl-3-methyl-6-methoxy-1,4-benzoquinone + Reduced acceptor + Oxygen <=> 2-Polyprenyl-3-methyl-5-hydroxy-6-methoxy-1,4-benzoquinone + Acceptor + H2O (R08775, EC 1.14.13.-). Catalysed by 3-demethoxyubiquinol 3-hydroxylase: BAY15_0862; 3-demethoxyubiquinol 3-hydroxylase: BAY15_3457.
- Menaquinone => Menaquinol. Menaquinone + H+ + NADH <=> Menaquinol + NAD+ (R02964, EC 1.6.5.2). Catalysed by NAD(P)H dehydrogenase (quinone): BAY15_0896.
- 3-(4-Hydroxyphenyl)pyruvate => Homogentisate. 3-(4-Hydroxyphenyl)pyruvate + Oxygen <=> Homogentisate + CO2 (R02521, EC 1.13.11.27). Catalysed by 4-hydroxyphenylpyruvate dioxygenase: BAY15_3486.
- 2-Polyprenyl-6-methoxyphenol + Oxygen <=> 2-Polyprenyl-6-methoxy-1,4-benzoquinone + H2O (R08773, EC 1.14.13.-). Catalysed by 2-octaprenyl-6-methoxyphenol hydroxylase: BAY15_0861.
- 2-Polyprenyl-6-methoxy-1,4-benzoquinone + S-Adenosyl-L-methionine <=> 2-Polyprenyl-3-methyl-6-methoxy-1,4-benzoquinone + S-Adenosyl-L-homocysteine (R08774). Catalysed by demethylmenaquinone methyltransferase / 2-methoxy-6-polyprenyl-1,4-benzoquinol methylase: BAY15_3210.
